EMBL GEMs Mycobacterium fortuitum CT6: Polyprenyl Metabolism
Organism: Mycobacterium fortuitum CT6
4 reactions and 1 gene.
The model file names no subsystems; reactions are grouped by the subsystem or pathway that their identifiers have in BiGG, VMH, KEGG or MetaCyc, so a group may be only a fragment of its pathway.

1. DCPDPS
   Farnesyl diphosphate + 7 Isopentenyl diphosphate → 7 Diphosphate + (E,E,E,E,E,E,E,Z,Z) Decaprenyl diphosphate  (cytosol)

2. UDPDPS2
   Isopentenyl diphosphate + (E,E,E,E,E,E,E,Z,Z) Decaprenyl diphosphate → Diphosphate + Undecaprenyl diphosphate  (cytosol)
   Genes: OF855_RS19545

3. Decaprenyl synthase, EC 2.5.1.91
   Farnesyl diphosphate + 7 Isopentenyl diphosphate → 7 Diphosphate + All trans Decaprenyl diphosphate  (cytosol)

4. Undecaprenyl-diphosphate synthase
   Isopentenyl diphosphate + All trans Decaprenyl diphosphate → Diphosphate + Undecaprenyl diphosphate  (cytosol)
   Genes: OF855_RS19545